Organism: Secale cereale
Source: MapMan bin assignment (PLAZA 5.0)

Genes assigned to this bin (1):
- GWHGASIY016192

MapMan bin: RNA biosynthesis > transcriptional regulation > transcription factor (ULT)
Identifier: 15.5.42
Parent bin: RNA biosynthesis > transcriptional regulation
